Organism: Syntrophothermus lipocalidus DSM 12680. Proteins placed by automatic annotation (unreviewed entries).

Sub-pathway: chorismate from D-erythrose 4-phosphate and phosphoenolpyruvate
Step 2 of 7: 3-dehydroquinate synthase (EC 4.2.3.4). Genes: aroB (Slip_0400, D7CKE9)
  7-phospho-2-dehydro-3-deoxy-D-arabino-heptonate = 3-dehydroquinate + phosphate [RHEA:21968]
Step 3 of 7: 3-dehydroquinate dehydratase (EC 4.2.1.10). Genes: aroQ (Slip_0408, D7CKF7)
  3-dehydroquinate = 3-dehydroshikimate + H2O [RHEA:21096]
Step 4 of 7: shikimate dehydrogenase (NADP(+)) (EC 1.1.1.25); quinate/shikimate dehydrogenase [NAD(P)(+)] (EC 1.1.1.282); quinate/shikimate dehydrogenase (NAD(+)) (EC 1.1.1.24). Genes: aroE (Slip_0395, D7CKE4)
  shikimate + NADP(+) = 3-dehydroshikimate + NADPH + H(+) [RHEA:17737]
  L-quinate + NAD(+) = 3-dehydroquinate + NADH + H(+) [RHEA:22364]
  shikimate + NAD(+) = 3-dehydroshikimate + NADH + H(+) [RHEA:17741]
Step 5 of 7: shikimate kinase (EC 2.7.1.71). Genes: aroK (Slip_0399, D7CKE8)
  shikimate + ATP = 3-phosphoshikimate + ADP + H(+) [RHEA:13121]
Step 6 of 7: 3-phosphoshikimate 1-carboxyvinyltransferase (EC 2.5.1.19). Genes: aroA (Slip_1740, D7CP62)
  3-phosphoshikimate + phosphoenolpyruvate = 5-O-(1-carboxyvinyl)-3-phosphoshikimate + phosphate [RHEA:21256]
Step 7 of 7: chorismate synthase (EC 4.2.3.5). Genes: aroC (Slip_0398, D7CKE7)
  5-O-(1-carboxyvinyl)-3-phosphoshikimate = chorismate + phosphate [RHEA:21020]

Pathway: chorismate biosynthesis (metabolic intermediate biosynthesis) in Syntrophothermus lipocalidus DSM 12680.
